Organism: Eragrostis curvula
Source: MapMan bin assignment (PLAZA 5.0)

Genes assigned to this bin (3):
- EJB05_33848
- EJB05_33836
- EJB05_10597

MapMan bin: Lipid metabolism > lipid droplet-associated activities > associated factor (LDAP)
Identifier: 5.9.5
Parent bin: Lipid metabolism > lipid droplet-associated activities
